EMBL GEMs Mastigocoleus testarum BC008: Transport
Organism: Mastigocoleus testarum BC008
57 reactions and 43 genes.
The model file names no subsystems; reactions are grouped by the subsystem or pathway that their identifiers have in BiGG, VMH, KEGG or MetaCyc, so a group may be only a fragment of its pathway.

1. Adenosine transport in via proton symport (ADNt2)
   Adenosine [extracellular space] + H+ [extracellular space] -> Adenosine [cytosol] + H+ [cytosol]
   Genes: WP_027844444.1

2. L-arabinose transport via proton symport (ARBt2r)
   L-Arabinose [extracellular space] + H+ [extracellular space] <-> L-Arabinose [cytosol] + H+ [cytosol]

3. Calcium efflux  via ABC system (CA2abc1), EC 3.6.3, 3.6.3.8
   ATP [cytosol] + Calcium [cytosol] + H2O [cytosol] -> ADP [cytosol] + H+ [cytosol] + Phosphate [cytosol] + Calcium [extracellular space]
   Genes: WP_027841548.1

4. Choline transport via ABC system (CHLabc)
   ATP [cytosol] + H2O [cytosol] + Choline [extracellular space] -> ADP [cytosol] + Choline [cytosol] + H+ [cytosol] + Phosphate [cytosol]
   Genes: WP_027842184.1 and WP_072207780.1

5. L cystine transport via ABC system (CYSTabc)
   ATP [cytosol] + H2O [cytosol] + L-Cystathionine [extracellular space] -> ADP [cytosol] + L-Cystathionine [cytosol] + H+ [cytosol] + Phosphate [cytosol]

6. Cytidine transport in via proton symport (CYTDt2)
   Cytidine [extracellular space] + H+ [extracellular space] -> Cytidine [cytosol] + H+ [cytosol]
   Genes: WP_027844444.1

7. D-alanine transport via proton symport (DALAt2r)
   D-Alanine [extracellular space] + H+ [extracellular space] <-> D-Alanine [cytosol] + H+ [cytosol]
   Genes: WP_027841330.1

8. Dodecanoate transport via proton symport (DDCAt2pp)
   Dodecanoate (n-C12:0) [periplasm] + H+ [periplasm] -> Dodecanoate (n-C12:0) [cytosol] + H+ [cytosol]

9. Dihydroxyacetone transport via facilitated diffusion (DHAt)
   Dihydroxyacetone [extracellular space] <-> Dihydroxyacetone [cytosol]

10. D-serine transport via proton symport (DSERt2)
   H+ [extracellular space] + D-Serine [extracellular space] <-> H+ [cytosol] + D-Serine [cytosol]
   Genes: WP_027841330.1

11. Iron (II) transport via ABC system (FE2abc)
   ATP [cytosol] + H2O [cytosol] + Fe2+ [extracellular space] -> ADP [cytosol] + Fe2+ [cytosol] + H+ [cytosol] + Phosphate [cytosol]
   Genes: WP_027841479.1 or WP_027846211.1

12. Iron  III  dicitrate transport via ABC system (FEDCabc)
   ATP [cytosol] + H2O [cytosol] + 2 Citrate [extracellular space] + Fe3+ [extracellular space] -> ADP [cytosol] + 2 Citrate [cytosol] + Fe3+ [cytosol] + H+ [cytosol] + Phosphate [cytosol]
   Genes: WP_027842322.1 and WP_027842323.1 and WP_027842328.1

13. Fumarate reversible transport via symport (FUMt2r)
   Fumarate [extracellular space] + H+ [extracellular space] <-> Fumarate [cytosol] + H+ [cytosol]

14. Galactitol transport via PEP:Pyr PTS (GALTpts)
   Phosphoenolpyruvate [cytosol] + Galactitol [extracellular space] -> Galactitol 1-phosphate [cytosol] + Pyruvate [cytosol]

15. D-glucose transport via ABC system (GLCabc), EC 3.6.3.17
   ATP [cytosol] + H2O [cytosol] + D-Glucose [extracellular space] -> ADP [cytosol] + D-Glucose [cytosol] + H+ [cytosol] + Phosphate [cytosol]
   Genes: WP_027840261.1 and WP_027847096.1 and WP_036265410.1

16. D-gluconate transport via proton symport, reversible (GLCNt2r)
   D-Gluconate [extracellular space] + H+ [extracellular space] <-> D-Gluconate [cytosol] + H+ [cytosol]

17. L-glutamate transport via ABC system (GLUabc), EC 3.6.3.21
   ATP [cytosol] + H2O [cytosol] + L-Glutamate [extracellular space] -> ADP [cytosol] + L-Glutamate [cytosol] + H+ [cytosol] + Phosphate [cytosol]
   Genes: WP_027841424.1 and WP_036265847.1

18. Glycine betaine transport via ABC system (GLYBabc)
   ATP [cytosol] + H2O [cytosol] + Glycine betaine [extracellular space] -> ADP [cytosol] + Glycine betaine [cytosol] + H+ [cytosol] + Phosphate [cytosol]
   Genes: WP_027842184.1 and WP_072207780.1

19. Glycine betaine transport via proton symport, reversible (GLYBt2r)
   Glycine betaine [extracellular space] + H+ [extracellular space] <-> Glycine betaine [cytosol] + H+ [cytosol]

20. Glycogen transport in (GLYCOGENt)
   Glycogen [extracellular space] -> Glycogen [cytosol]

21. Hexadecanoate transport via proton symport (HDCAt2pp)
   H+ [periplasm] + Hexadecanoate (n-C16:0) [periplasm] -> H+ [cytosol] + Hexadecanoate (n-C16:0) [cytosol]
   Genes: WP_027840816.1

22. Hexanesulfonate transport via ABC system (HEXSabc)
   ATP [cytosol] + H2O [cytosol] + Hexanesulfonate [extracellular space] -> ADP [cytosol] + H+ [cytosol] + Phosphate [cytosol] + Hexanesulfonate [cytosol]

23. L histidine reversible transport via proton symport (HISt2r)
   H+ [extracellular space] + L-Histidine [extracellular space] <-> H+ [cytosol] + L-Histidine [cytosol]

24. Indoleacetaldehyde transport  extracellular (ID3ACALDt)
   Indole 3 acetaldehyde [cytosol] <-> Indole 3 acetaldehyde [extracellular space]

25. Potassium transport via uniport (facilitated diffusion) (Kt1)
   Potassium [extracellular space] -> Potassium [cytosol]
   Genes: WP_027846556.1 and WP_027846557.1

26. L-leucine transport in via sodium symport (LEUt4rpp)
   L-Leucine [periplasm] + Sodium [periplasm] <-> L-Leucine [cytosol] + Sodium [cytosol]

27. L lysine transport out via proton antiport reversible (LYSt3r)
   L-Lysine [cytosol] + H+ [extracellular space] -> H+ [cytosol] + L-Lysine [extracellular space]
   Genes: WP_082650611.1

28. Malate HNa lactate antiporter (MALt10)
   L-Lactate [cytosol] + Sodium [cytosol] + 2 H+ [extracellular space] + L-Malate [extracellular space] -> 2 H+ [cytosol] + L-Malate [cytosol] + L-Lactate [extracellular space] + Sodium [extracellular space]

29. Maltose transport via ABC system (MALTabc), EC 3.6.3.19
   ATP [cytosol] + H2O [cytosol] + Maltose [extracellular space] -> ADP [cytosol] + H+ [cytosol] + Maltose [cytosol] + Phosphate [cytosol]
   Genes: WP_027840261.1 and WP_027847096.1 and WP_036265410.1

30. MALTHPabc
   ATP [cytosol] + H2O [cytosol] + Maltoheptaose [extracellular space] -> ADP [cytosol] + H+ [cytosol] + Maltoheptaose [cytosol] + Phosphate [cytosol]
   Genes: WP_027840261.1 and WP_027847096.1 and WP_036265410.1

31. MAN1P transport inout via proton symport (MAN1Pt6)
   H+ [extracellular space] + D-Mannose 1-phosphate [extracellular space] <-> H+ [cytosol] + D-Mannose 1-phosphate [cytosol]

32. Magnesium transport in/out via permease (no H+) (MGt5)
   Magnesium [extracellular space] -> Magnesium [cytosol]
   Genes: WP_027843794.1 or WP_027845593.1

33. Ammonia ireversible transport (periplasm) (NH4tpp_1)
   H+ [periplasm] + Ammonium [periplasm] -> H+ [cytosol] + Ammonium [cytosol]
   Genes: WP_036266792.1

34. O-antigen unit (O5) translocase (OAO5t3pp)
   H+ [periplasm] + Undecaprenyl diphosphate galactose-rhamnose-mannose-abequose-acetyl [cytosol] -> H+ [cytosol] + Undecaprenyl diphosphate galactose-rhamnose-mannose-abequose-acetyl [periplasm]

35. O-antigen unit (O5) translocase (OAO5t3ex)
   Undecaprenyl diphosphate galactose-rhamnose-mannose-abequose-acetyl [periplasm] -> Undecaprenyl diphosphate galactose-rhamnose-mannose-abequose-acetyl [extracellular space]

36. Octadecanoate transport via proton symport (OCDCAt2pp)
   H+ [periplasm] + Octadecanoate (n-C18:0) [periplasm] -> H+ [cytosol] + Octadecanoate (n-C18:0) [cytosol]

37. Octadecenoate transport via proton symport (OCDCEAt2pp)
   H+ [periplasm] + Octadecenoate (n-C18:1) [periplasm] -> H+ [cytosol] + Octadecenoate (n-C18:1) [cytosol]

38. PACt2r
   H+ [extracellular space] + Phenylacetic acid [extracellular space] <-> H+ [cytosol] + Phenylacetic acid [cytosol]

39. Phosphate transport via ABC system (PIabc), EC 3.6.3.27
   ATP [cytosol] + H2O [cytosol] + Phosphate [extracellular space] -> ADP [cytosol] + H+ [cytosol] + 2 Phosphate [cytosol]
   Genes: WP_027842562.1

40. L-proline transport via ABC system (PROabc)
   ATP [cytosol] + H2O [cytosol] + L-Proline [extracellular space] -> ADP [cytosol] + H+ [cytosol] + Phosphate [cytosol] + L-Proline [cytosol]
   Genes: (WP_027842184.1 and WP_072207780.1) or (WP_027843036.1 and WP_027846076.1)

41. O Phospho L serine transport in via proton symport (PSER_Lt6)
   H+ [extracellular space] + O-Phospho-L-serine [extracellular space] <-> H+ [cytosol] + O-Phospho-L-serine [cytosol]

42. Putrescine transport via ABC system (PTRCabc), EC 3.6.3.31
   ATP [cytosol] + H2O [cytosol] + Putrescine [extracellular space] -> ADP [cytosol] + H+ [cytosol] + Phosphate [cytosol] + Putrescine [cytosol]
   Genes: WP_027840638.1 and WP_027840640.1 and WP_027844080.1 and WP_027847021.1

43. D-ribose transport via ABC system (RIBabc), EC 3.6.3.17
   ATP [cytosol] + H2O [cytosol] + D-Ribose [extracellular space] -> ADP [cytosol] + H+ [cytosol] + Phosphate [cytosol] + D-Ribose [cytosol]
   Genes: WP_027840261.1 and WP_027847096.1 and WP_036265410.1

44. Sulfate transport in via proton symport (SO4t2)
   H+ [extracellular space] + Sulfate [extracellular space] -> H+ [cytosol] + Sulfate [cytosol]
   Genes: WP_027843452.1 or WP_058184799.1

45. Spermidine transport via ABC system (SPMDabc), EC 3.6.3.31
   ATP [cytosol] + H2O [cytosol] + Spermidine [extracellular space] -> ADP [cytosol] + H+ [cytosol] + Phosphate [cytosol] + Spermidine [cytosol]
   Genes: WP_027840638.1 and WP_027840640.1 and WP_027844080.1 and WP_027847021.1

46. Sulfur diffusion (St)
   Sulfur [extracellular space] <-> Sulfur [cytosol]
   Genes: none (spontaneous)

47. Succinate efflux via proton symport (SUCCt2b)
   H+ [cytosol] + Succinate [cytosol] -> H+ [extracellular space] + Succinate [extracellular space]

48. Taurine transport via ABC system (TAURabc), EC 3.6.3.36
   ATP [cytosol] + H2O [cytosol] + Taurine [extracellular space] -> ADP [cytosol] + H+ [cytosol] + Phosphate [cytosol] + Taurine [cytosol]
   Genes: WP_027846417.1 and WP_036268436.1 and WP_082650474.1

49. Thymidine transport in via proton symport (THMDt2)
   H+ [extracellular space] + Thymidine [extracellular space] -> H+ [cytosol] + Thymidine [cytosol]
   Genes: WP_027844444.1

50. Trehalose  transport via ABC system (TREabc)
   ATP [cytosol] + H2O [cytosol] + Trehalose [extracellular space] -> ADP [cytosol] + H+ [cytosol] + Phosphate [cytosol] + Trehalose [cytosol]
   Genes: WP_027840261.1 and WP_027847096.1 and WP_036265410.1

51. Tetradecanoate transport via proton symport (TTDCAt2pp)
   H+ [periplasm] + Tetradecanoate (n-C14:0) [periplasm] -> H+ [cytosol] + Tetradecanoate (n-C14:0) [cytosol]

52. L tyrosine reversible transport via proton symport (TYRt2r)
   H+ [extracellular space] + L-Tyrosine [extracellular space] <-> H+ [cytosol] + L-Tyrosine [cytosol]
   Genes: WP_036265230.1

53. D-xylose transport via ABC system (XYLabc)
   ATP [cytosol] + H2O [cytosol] + D-Xylose [extracellular space] -> ADP [cytosol] + H+ [cytosol] + Phosphate [cytosol] + D-Xylose [cytosol]
   Genes: WP_027840261.1 and WP_027847096.1 and WP_036265410.1

54. D-xylose transport in via proton symport (XYLt2)
   H+ [extracellular space] + D-Xylose [extracellular space] -> H+ [cytosol] + D-Xylose [cytosol]
   Genes: WP_027842072.1

55. Zinc transport out via antiport (ZN2t4)
   Zinc [cytosol] + H+ [extracellular space] + Potassium [extracellular space] -> H+ [cytosol] + Potassium [cytosol] + Zinc [extracellular space]
   Genes: WP_027842244.1

56. Cobalt transport via ABC system (COabc)
   ATP [cytosol] + H2O [cytosol] + Co2+ [extracellular space] -> ADP [cytosol] + Co2+ [cytosol] + H+ [cytosol] + Phosphate [cytosol]
   Genes: (WP_027843973.1 and WP_027843974.1 and WP_058184358.1) or (WP_027845404.1 and WP_027846967.1 and WP_058184616.1)

57. Cobalt (Co+2) transport via diffusion (extracellular to cytoplasm) (COBALTt5)
   Co2+ [cytosol] <-> Co2+ [extracellular space]
   Genes: WP_027845593.1